Organism: Acinetobacter tianfuensis. Proteins placed by automatic annotation (unreviewed entries).

Sub-pathway: GMP from XMP (L-Gln route)
Step 1 of 1: GMP synthase (glutamine-hydrolyzing) (EC 6.3.5.2). Genes: guaA (D7V32_10370, A0A3A8EL81)
  XMP + L-glutamine + ATP + H2O = GMP + L-glutamate + AMP + diphosphate + 2 H(+) [RHEA:11680]

Pathway: GMP biosynthesis (purine metabolism) in Acinetobacter tianfuensis.
